EMBL GEMs Phenylobacterium immobile ATCC 35973 strain E: Cofactor and Prosthetic Group Biosynthesis
Organism: Phenylobacterium immobile ATCC 35973 strain E
120 reactions and 98 genes.
The model file names no subsystems; reactions are grouped by the subsystem or pathway that their identifiers have in BiGG, VMH, KEGG or MetaCyc, so a group may be only a fragment of its pathway.

- Chorismate + L-Glutamine -> 4-amino-4-deoxychorismate + L-Glutamate in the cytosol. 4-amino-4-deoxychorismate synthase (EC 2.6.1.85), encoded by WP_091739627.1 and WP_091740422.1.
- 4-amino-4-deoxychorismate -> 4-Aminobenzoate + H+ + Pyruvate in the cytosol. 4-aminobenzoate synthase (EC 4.1.3.38), encoded by WP_091736258.1 or WP_091742569.1.
- 4-Aminobenzoate + 6-hydroxymethyl-dihydropterin pyrophosphate -> Dihydropteroate + Diphosphate in the cytosol. Dihydropteroate synthase (EC 2.5.1.15), encoded by WP_091742065.1.
- ATP + Dihydropteroate + L-Glutamate -> ADP + 7,8-Dihydrofolate + H+ + Phosphate in the cytosol. Dihydrofolate synthase (EC 6.3.2.17), encoded by WP_091736576.1 or WP_091742065.1.
- 7,8-Dihydrofolate + H+ + NADPH <-> NADP+ + 5,6,7,8-Tetrahydrofolate in the cytosol. Dihydrofolate reductase (EC 1.5.1.3), encoded by WP_091741700.1.
- Glyceraldehyde 3-phosphate + H+ + Pyruvate -> CO2 + 1-deoxy-D-xylulose 5-phosphate in the cytosol. 1-deoxy-D-xylulose 5-phosphate synthase (EC 2.2.1.7), no gene assigned.
- 1-deoxy-D-xylulose 5-phosphate + H+ + NADPH -> 2-C-methyl-D-erythritol 4-phosphate + NADP+ in the cytosol. 1-deoxy-D-xylulose reductoisomerase (EC 1.1.1.267), encoded by WP_091739672.1.
- 2-C-methyl-D-erythritol 4-phosphate + CTP + H+ -> 4-(cytidine 5'-diphospho)-2-C-methyl-D-erythritol + Diphosphate in the cytosol. 2-C-methyl-D-erythritol 4-phosphate cytidylyltransferase (EC 2.7.7.60), no gene assigned.
- 4-(cytidine 5'-diphospho)-2-C-methyl-D-erythritol + ATP -> 2-phospho-4-(cytidine 5'-diphospho)-2-C-methyl-D-erythritol + ADP + H+ in the cytosol. 4-(cytidine 5'-diphospho)-2-C-methyl-D-erythritol kinase (EC 2.7.1.148), encoded by WP_091739301.1.
- 2-phospho-4-(cytidine 5'-diphospho)-2-C-methyl-D-erythritol -> 2-C-methyl-D-erythritol 2,4-cyclodiphosphate + CMP in the cytosol. 2-C-methyl-D-erythritol 2,4-cyclodiphosphate synthase (EC 4.6.1.12), encoded by WP_091739565.1.
- 2-C-methyl-D-erythritol 2,4-cyclodiphosphate + NADH -> 1-hydroxy-2-methyl-2-(E)-butenyl 4-diphosphate + H2O + NAD+ in the cytosol. 2C-methyl-D-erythritol 2,4 cyclodiphosphate dehydratase, encoded by WP_091742724.1.
- H+ + 1-hydroxy-2-methyl-2-(E)-butenyl 4-diphosphate + NADH -> Dimethylallyl diphosphate + H2O + NAD+ in the cytosol. 1-hydroxy-2-methyl-2-(E)-butenyl 4-diphosphate reductase (dmpp) (EC 1.17.1.2), encoded by WP_091736557.1 or WP_091737251.1.
- Dimethylallyl diphosphate + Isopentenyl diphosphate -> Geranyl diphosphate + Diphosphate in the cytosol. Dimethylallyltranstransferase (EC 2.5.1.1), encoded by WP_091740399.1 or WP_091742688.1.
- Geranyl diphosphate + Isopentenyl diphosphate -> Farnesyl diphosphate + Diphosphate in the cytosol. Geranyltranstransferase (EC 2.5.1.10), encoded by WP_091740399.1 or WP_091742688.1.
- Farnesyl diphosphate + H2O + Protoheme -> Heme O + Diphosphate in the cytosol. Heme O synthase (EC 2.5.1.-), encoded by WP_091734957.1.
- Farnesyl diphosphate + 5 Isopentenyl diphosphate -> All-trans-Octaprenyl diphosphate + 5 Diphosphate in the cytosol. Octaprenyl pyrophosphate synthase (EC 2.5.1.90), encoded by WP_091742688.1.
- 1,4-Dihydroxy-2-naphthoate + All-trans-Octaprenyl diphosphate -> 2-Demethylmenaquinone 8 + CO2 + H+ + Diphosphate in the cytosol. 1,4-dihydroxy-2-naphthoate octaprenyltransferase, no gene assigned.
- 2-Demethylmenaquinone 8 + S-Adenosyl-L-methionine -> S-Adenosyl-L-homocysteine + H+ + Menaquinone 8 in the cytosol. S-adenosylmethione:2-demethylmenaquinone methyltransferase, encoded by WP_091738928.1 or WP_091742056.1.
- 4-Hydroxybenzoate + All-trans-Octaprenyl diphosphate -> 3-Octaprenyl-4-hydroxybenzoate + Diphosphate in the cytosol. Hydroxybenzoate octaprenyltransferase (EC 2.5.1.39), encoded by WP_091736804.1.
- 3-Octaprenyl-4-hydroxybenzoate + H+ -> 2-Octaprenylphenol + CO2 in the cytosol. Octaprenyl-hydroxybenzoate decarboxylase (EC 4.1.1.98), encoded by WP_091735303.1 or WP_091736835.1 or (WP_091735303.1 and WP_091736835.1).
- 2-Octaprenylphenol + 0.5 O2 -> 2-Octaprenyl-6-hydroxyphenol in the cytosol. 2-Octaprenylphenol hydroxylase, encoded by WP_091735227.1.
- Farnesyl diphosphate + 8 Isopentenyl diphosphate -> 8 Diphosphate + Undecaprenyl diphosphate in the cytosol. Undecaprenyl diphosphate synthase (EC 2.5.1, 2.5.1.31, 2.5.1.), encoded by WP_091742592.1.
- Isopentenyl diphosphate <-> Dimethylallyl diphosphate in the cytosol. Isopentenyl-diphosphate D-isomerase (EC 5.3.3.2), encoded by WP_091736445.1.
- H+ + 1-hydroxy-2-methyl-2-(E)-butenyl 4-diphosphate + NADH -> H2O + Isopentenyl diphosphate + NAD+ in the cytosol. 1-hydroxy-2-methyl-2-(E)-butenyl 4-diphosphate reductase (ipdp) (EC 1.17.1.2), encoded by WP_091736557.1 or WP_091737251.1.
- 1-deoxy-D-xylulose 5-phosphate + NAD+ + O-Phospho-4-hydroxy-L-threonine -> CO2 + H+ + 2 H2O + NADH + Pyridoxine 5'-phosphate + Phosphate in the cytosol. Pyridoxine 5'-phosphate synthase, no gene assigned.
- O2 + Pyridoxine 5'-phosphate -> Hydrogen peroxide + Pyridoxal 5'-phosphate in the cytosol. Pyridoxine 5'-phosphate oxidase (EC 1.4.3.5), encoded by WP_091742563.1 or WP_091742751.1.
- D-Alanine + Pyridoxal 5'-phosphate -> Pyridoxamine 5'-phosphate + Pyruvate in the cytosol. D-alanine transaminase, encoded by WP_091738776.1.
- H2O + Pyridoxamine 5'-phosphate -> Phosphate + Pyridoxamine in the cytosol. Hypothetical enyme (EC 3.1.3.74), no gene assigned.
- H2O + O2 + Pyridoxamine 5'-phosphate -> Hydrogen peroxide + Ammonium + Pyridoxal 5'-phosphate in the cytosol. Pyridoxamine 5'-phosphate oxidase (EC 1.4.3.5), encoded by WP_091742563.1 or WP_091742751.1.
- L-Alanine + Pyridoxal 5'-phosphate -> Pyridoxamine 5'-phosphate + Pyruvate in the cytosol. Alanine transaminase, encoded by WP_091738776.1.
- H2O + Pyridoxal 5'-phosphate -> Phosphate + Pyridoxal in the cytosol. Pyridoxal 5-phosphate phosphatase (EC 3.1.3.74), encoded by WP_091741332.1.
- ATP + Pyridoxal -> ADP + H+ + Pyridoxal 5'-phosphate in the cytosol. Pyridoxal kinase (EC 2.7.1.35), no gene assigned.
- ATP + L-Cysteine + 1-deoxy-D-xylulose 5-phosphate + L-Tyrosine -> 4-Methyl-5-(2-phosphoethyl)-thiazole + L-Alanine + AMP + CO2 + H+ + H2O + Diphosphate + 4-Hydroxy-benzyl alcohol in the cytosol. Thiazole phosphate synthesis, encoded by WP_091738793.1 or WP_091740405.1.
- 2-Methyl-4-amino-5-hydroxymethylpyrimidine diphosphate + 4-Methyl-5-(2-phosphoethyl)-thiazole + H+ -> Diphosphate + Thiamin monophosphate in the cytosol. Thiamine-phosphate diphosphorylase (EC 2.5.1.3), encoded by WP_091735323.1.
- ATP + Thiamin monophosphate -> ADP + Thiamine diphosphate in the cytosol. Thiamine-phosphate kinase (EC 2.7.4.16), encoded by WP_091738793.1.
- ATP + Dehydroglycine + 1-deoxy-D-xylulose 5-phosphate + H+ + IscS with bound sulfur + NADPH -> 4-Methyl-5-(2-phosphoethyl)-thiazole + AMP + CO2 + 2 H2O + IscS sulfur acceptor protein + NADP+ + Diphosphate in the cytosol. Thiazole phosphate synthesis, no gene assigned.
- L-Cysteine + IscS sulfur acceptor protein -> L-Alanine + IscS with bound sulfur in the cytosol. ISC Cysteine desulfuration, encoded by WP_091739337.1.
- ATP + L-Cysteine + L-Glutamate -> ADP + Gamma-L-Glutamyl-L-cysteine + H+ + Phosphate in the cytosol. Gamma-glutamylcysteine synthetase (EC 6.3.2.2), no gene assigned.
- ATP + Gamma-L-Glutamyl-L-cysteine + Glycine -> ADP + Reduced glutathione + H+ + Phosphate in the cytosol. Glutathione synthetase (EC 6.3.2.3), encoded by WP_091735992.1.
- Formaldehyde + Reduced glutathione <-> Hydroxymethylglutathione in the cytosol. Formaldehyde glutathione ligase (spontaneous) (EC 4.4.1.22), spontaneous (no gene).
- Hydroxymethylglutathione + NAD+ <-> S-Formylglutathione + H+ + NADH in the cytosol. Formaldehyde dehydrogenase (EC 1.1.1, 1.1.1.284), encoded by WP_091742953.1.
- S-Formylglutathione + H2O -> Formate + Reduced glutathione + H+ in the cytosol. S-Formylglutathione hydralase (EC 3.1.2.12), no gene assigned.
- Oxidized glutathione + H+ + NADPH <-> 2 Reduced glutathione + NADP+ in the cytosol. Glutathione oxidoreductase (EC 1.8.1.7), encoded by WP_091742805.1.
- ATP + L-Glutamate + TRNA (Glu) -> AMP + L-Glutamyl-tRNA(Glu) + Diphosphate in the cytosol. Glutamyl-tRNA synthetase (EC 6.1.1.24), encoded by WP_091739643.1 or WP_091743135.1.
- L-Glutamyl-tRNA(Glu) + H+ + NADPH -> L-Glutamate 1-semialdehyde + NADP+ + TRNA (Glu) in the cytosol. Glutamyl-tRNA reductase (EC 1.2.1.70), no gene assigned.
- L-Glutamate 1-semialdehyde <-> 5-Amino-4-oxopentanoate in the cytosol. Glutamate-1-semialdehyde aminotransferase (EC 5.4.3.8), no gene assigned.
- 2 5-Amino-4-oxopentanoate -> H+ + 2 H2O + Porphobilinogen in the cytosol. Porphobilinogen synthase (EC 4.2.1.24), encoded by WP_091738758.1.
- H2O + 4 Porphobilinogen -> Hydroxymethylbilane + 4 Ammonium in the cytosol. Hydroxymethylbilane synthase (EC 4.3.1.8), encoded by WP_091735262.1.
- Hydroxymethylbilane -> H2O + Uroporphyrinogen III in the cytosol. Uroporphyrinogen-III synthase (EC 4.2.1.75), no gene assigned.
- 2 S-Adenosyl-L-methionine + Uroporphyrinogen III -> 2 S-Adenosyl-L-homocysteine + Dihydrosirohydrochlorin + H+ in the cytosol. Uroporphyrinogen methyltransferase (EC 2.1.1.107), encoded by WP_091737724.1 or WP_091737977.1.
- Dihydrosirohydrochlorin + NAD+ -> H+ + NADH + Sirohydrochlorin in the cytosol. Sirohydrochlorin dehydrogenase (NAD) (EC 1.3.1.76), encoded by WP_091737977.1.
- Fe2+ + Sirohydrochlorin -> 3 H+ + Siroheme in the cytosol. Sirohydrochlorin ferrochelatase (EC 4.99.1.4), encoded by WP_091737977.1.
- 4 H+ + Uroporphyrinogen III -> 4 CO2 + Coproporphyrinogen III in the cytosol. Uroporphyrinogen decarboxylase (uroporphyrinogen III) (EC 4.1.1.37), encoded by WP_091735865.1.
- Coproporphyrinogen III + 2 H+ + O2 -> 2 CO2 + 2 H2O + Protoporphyrinogen IX in the cytosol. Coproporphyrinogen oxidase (O2 required) (EC 1.3.3.3), encoded by WP_091743165.1.
- 1.5 O2 + Protoporphyrinogen IX -> 3 H2O + Protoporphyrin in the cytosol. Protoporphyrinogen oxidase (aerobic) (EC 1.3.3.4), encoded by WP_091741686.1 or WP_091742132.1.
- Fe2+ + Protoporphyrin -> 2 H+ + Protoheme in the cytosol. Ferrochelatase (EC 4.99.1.1), encoded by WP_091735868.1.
- 2 S-Adenosyl-L-methionine + Coproporphyrinogen III -> 2 CO2 + 2 5'-Deoxyadenosine + 2 L-Methionine + Protoporphyrinogen IX in the cytosol. Oxygen Independent coproporphyrinogen-III oxidase (EC 1.3.99.22), encoded by WP_091736004.1.
- 5'-Deoxyadenosine + H2O -> 5'-deoxyribose + Adenine in the cytosol. 5'-deoxyadenosine nuclosidase, no gene assigned.
- L-Glutamate + 2-Oxo-3-hydroxy-4-phosphobutanoate <-> 2-Oxoglutarate + O-Phospho-4-hydroxy-L-threonine in the cytosol. O-Phospho-4-hydroxy-L-threonine:2-oxoglutarate aminotransferase (EC 2.6.1.52), no gene assigned.
- H2O + O-Phospho-4-hydroxy-L-threonine -> 4-Hydroxy-L-threonine + Phosphate in the cytosol. 4-Hydroxy-L-threonine synthase (EC 4.2.3.1), encoded by WP_091734940.1.
- 4-Hydroxy-L-threonine + ATP -> ADP + H+ + O-Phospho-4-hydroxy-L-threonine in the cytosol. 4-Hydroxy-L-threonine kinase (EC 2.7.1), no gene assigned.
- 2-Demethylmenaquinol 8 + S-Adenosyl-L-methionine -> S-Adenosyl-L-homocysteine + H+ + Menaquinol 8 in the cytosol. S-adenosylmethione:2-demthylmenaquinole methyltransferase (menaquinone 8) (EC 2.1.1.163), encoded by WP_091741758.1 or WP_091742056.1.
- 5-amino-1-(5-phospho-D-ribosyl)imidazole + H2O -> 4-Amino-2-methyl-5-phosphomethylpyrimidine + 2 Formate + 4 H+ in the cytosol. 4-amino-2-methyl-5-phosphomethylpyrimidine synthetase, encoded by WP_091743109.1.
- 4-Amino-2-methyl-5-phosphomethylpyrimidine + ATP -> 2-Methyl-4-amino-5-hydroxymethylpyrimidine diphosphate + ADP in the cytosol. Phosphomethylpyrimidine kinase (EC 2.7.4.7), encoded by WP_091735323.1.
- 5-amino-1-(5-phospho-D-ribosyl)imidazole + H2O + NAD+ -> 4-Amino-2-methyl-5-phosphomethylpyrimidine + 2 Formate + 3 H+ + NADH in the cytosol. 4-amino-2-methyl-5-phosphomethylpyrimidine synthetase, encoded by WP_091743109.1.
- L-Aspartate + H+ -> Beta-Alanine + CO2 in the cytosol. Aspartate 1-decarboxylase (EC 4.1.1.15), encoded by WP_091740972.1.
- Beta-Alanine + ATP + (R)-Pantoate -> AMP + H+ + (R)-Pantothenate + Diphosphate in the cytosol. Pantothenate synthase (EC 6.3.2.1), encoded by WP_091739157.1.
- ATP + (R)-Pantothenate -> D-4'-Phosphopantothenate + ADP + H+ in the cytosol. Pantothenate kinase (EC 2.7.1.33), encoded by WP_091739699.1.
- D-4'-Phosphopantothenate + CTP + L-Cysteine -> N-((R)-4-Phosphopantothenoyl)-L-cysteine + CMP + H+ + Diphosphate in the cytosol. Phosphopantothenate-cysteine ligase (EC 6.3.2.5), encoded by WP_091735233.1.
- N-((R)-4-Phosphopantothenoyl)-L-cysteine + H+ -> CO2 + Pantetheine 4'-phosphate in the cytosol. Phosphopantothenoylcysteine decarboxylase (EC 4.1.1.36), encoded by WP_091735233.1.
- ATP + H+ + Pantetheine 4'-phosphate -> Dephospho-CoA + Diphosphate in the cytosol. Pantetheine-phosphate adenylyltransferase (EC 2.7.7.3), encoded by WP_091738293.1.
- ATP + Dephospho-CoA -> ADP + CoA + H+ in the cytosol. Dephospho-CoA kinase (EC 2.7.1.24), encoded by WP_091742129.1.
- L-Aspartate + Fumarate -> H+ + Iminoaspartate + Succinate in the cytosol. L-aspartate oxidase (EC 1.5.99), encoded by WP_091741109.1.
- Dihydroxyacetone phosphate + Iminoaspartate -> 2 H2O + Phosphate + Quinolinate in the cytosol. Quinolinate synthase (EC 2.5.1.72), encoded by WP_091741112.1.
- 2 H+ + 5-Phospho-alpha-D-ribose 1-diphosphate + Quinolinate -> CO2 + Nicotinate D-ribonucleotide + Diphosphate in the cytosol. Nicotinate-nucleotide diphosphorylase (carboxylating) (EC 2.4.2.19), encoded by WP_091741106.1.
- L-Cysteine + Dethiobiotin -> L-Alanine + Biotin + 2 H+ in the cytosol. Biotin synthase (ala-L producing), encoded by WP_091736539.1.
- Dethiobiotin + 2 Sulfur <-> Biotin + Hydrogen sulfide in the cytosol. Biotin synthase (EC 2.8.1.6), no gene assigned.
- S-Adenosyl-L-methionine + Dethiobiotin + Sulfur -> Biotin + 5'-Deoxyadenosine + H+ + L-Methionine in the cytosol. Biotin synthase (EC 2.8.1.6), encoded by WP_091736539.1.
- D-Ribulose 5-phosphate -> 3,4-dihydroxy-2-butanone 4-phosphate + Formate + H+ in the cytosol. 3,4-Dihydroxy-2-butanone-4-phosphate synthase (EC 4.1.99.12), encoded by WP_091735293.1.
- 4-(1-D-Ribitylamino)-5-aminouracil + 3,4-dihydroxy-2-butanone 4-phosphate -> 6,7-Dimethyl-8-(1-D-ribityl)lumazine + 2 H2O + Phosphate in the cytosol. Riboflavin synthase (EC 2.5.1.78), encoded by WP_091738787.1 or (WP_091738784.1 and WP_091738787.1).
- 2 6,7-Dimethyl-8-(1-D-ribityl)lumazine -> 4-(1-D-Ribitylamino)-5-aminouracil + Riboflavin in the cytosol. Riboflavin synthase (EC 2.5.1.9), encoded by WP_091738784.1 or WP_091738787.1 or (WP_091738784.1 and WP_091738787.1).
- ATP + Riboflavin -> ADP + FMN + H+ in the cytosol. Riboflavin kinase (EC 2.7.1.26), encoded by WP_091737128.1 or WP_091743009.1.
- ATP + FMN + H+ -> FAD + Diphosphate in the cytosol. FMN adenylyltransferase (EC 2.7.7.2), encoded by WP_091737128.1.
- FMN + H+ + NADH -> Reduced FMN + NAD+ in the cytosol. FMN reductase (EC 1.5.1.42), encoded by WP_091741342.1.
- H+ + O-Succinylbenzoyl-CoA -> 1,4-dihydroxy-2-napthoyl-CoA + H2O in the cytosol. 1,4-dihydroxy-2-napthoyl-CoA synthase, no gene assigned.
- 1,4-dihydroxy-2-napthoyl-CoA + H2O -> CoA + 1,4-Dihydroxy-2-naphthoate + H+ in the cytosol. 1,4-dihydroxy-2-napthoyl-CoA thioesterase, encoded by WP_091736984.1.
- D-Erythrose 4-phosphate + H2O + NAD+ <-> 4-Phospho-D-erythronate + 2 H+ + NADH in the cytosol. Erythrose 4-phosphate dehydrogenase (EC 1.2.1.72), encoded by WP_091736406.1.
- 4-Phospho-D-erythronate + NAD+ <-> H+ + NADH + 2-Oxo-3-hydroxy-4-phosphobutanoate in the cytosol. Erythronate 4-phosphate (4per) dehydrogenase (EC 1.1.1.290), no gene assigned.
- ATP + GDP -> AMP + H+ + Guanosine 3',5'-bis(diphosphate) in the cytosol. GDP diphosphokinase (EC 2.7.6.5), encoded by WP_091738149.1.
- H2O + Guanosine 3',5'-bis(diphosphate) -> GDP + Diphosphate in the cytosol. Guanosine-3',5'-bis(diphosphate) 3'-diphosphatase (EC 3.1.7.2), encoded by WP_091738149.1 or WP_091739540.1.
- GTP + H2O -> 2-Amino-4-hydroxy-6-(erythro-1,2,3-trihydroxypropyl)dihydropteridine triphosphate + Formate + H+ in the cytosol. GTP cyclohydrolase I (EC 3.5.4.16), encoded by WP_091736044.1 or WP_091737032.1 or WP_091742857.1.
- 2-Amino-4-hydroxy-6-(erythro-1,2,3-trihydroxypropyl)dihydropteridine triphosphate + H2O -> Dihydroneopterin monophosphate + H+ + Diphosphate in the cytosol. Dihydroneopterin triphosphate pyrophosphatase (EC 3.6.1.67), encoded by WP_091735015.1 or WP_091736646.1 or WP_091742696.1 or WP_091742859.1.
- Dihydroneopterin monophosphate + H2O -> Dihydroneopterin + Phosphate in the cytosol. Dihydroneopterin monophosphate dephosphorylase (EC 3.6.1.-), encoded by WP_091735015.1 or WP_091736646.1.
- Dihydroneopterin <-> 6-hydroxymethyl dihydropterin + Glycolaldehyde in the cytosol. Dihydroneopterin aldolase reversible (EC 4.1.2.25), encoded by WP_091735467.1 or WP_091743198.1.
- 6-hydroxymethyl dihydropterin + ATP -> 6-hydroxymethyl-dihydropterin pyrophosphate + AMP + H+ in the cytosol. 6-hydroxymethyl-dihydropterin pyrophosphokinase (EC 2.7.6.3), no gene assigned.
- GTP + 3 H2O -> 2,5-Diamino-6-(ribosylamino)-4-(3H)-pyrimidinone 5'-phosphate + Formate + 2 H+ + Diphosphate in the cytosol. GTP cyclohydrolase II (25drapp) (EC 3.5.4.25), encoded by WP_091735293.1.
- 2,5-Diamino-6-(ribosylamino)-4-(3H)-pyrimidinone 5'-phosphate + H+ + H2O -> 5-Amino-6-(5'-phosphoribosylamino)uracil + Ammonium in the cytosol. Diaminohydroxyphosphoribosylaminopryrimidine deaminase (25drapp) (EC 3.5.4.26), encoded by WP_091738781.1 or WP_091743201.1.
- 5-Amino-6-(5'-phosphoribosylamino)uracil + H+ + NADPH -> 5-Amino-6-(5'-phosphoribitylamino)uracil + NADP+ in the cytosol. 5-amino-6-(5-phosphoribosylamino)uracil reductase (EC 1.1.1.193), encoded by WP_091738781.1 or WP_091743201.1.
- 5-Amino-6-(5'-phosphoribitylamino)uracil + H2O -> 4-(1-D-Ribitylamino)-5-aminouracil + Phosphate in the cytosol. Pyrimidine phosphatase (EC 3.1.3.-), no gene assigned.
- ATP + GTP -> AMP + Guanosine 3'-diphosphate 5'-triphosphate + H+ in the cytosol. GTP diphosphokinase (EC 2.7.6.5), encoded by WP_091738149.1.
- Guanosine 3'-diphosphate 5'-triphosphate + H2O -> GTP + Diphosphate in the cytosol. Guanosine 3'-diphosphate 5'-triphosphate 3'-diphosphatase (EC 3.1.7.2), encoded by WP_091738149.1 or WP_091739540.1.
- 4-Amino-5-hydroxymethyl-2-methylpyrimidine + ATP -> 4-Amino-2-methyl-5-phosphomethylpyrimidine + ADP + H+ in the cytosol. Hydroxymethylpyrimidine kinase (ATP) (EC 2.7.1.49), encoded by WP_091735323.1.
- H+ + Octanoyl-ACP (n-C8:0ACP) -> Acyl carrier protein + Octanoate (protein bound) in the cytosol. Lipoyl(octanoyl) transferase, encoded by WP_091739124.1.
- [4Fe-4S] iron-sulfur cluster + 2 S-Adenosyl-L-methionine + H+ + NAD+ + Octanoate (protein bound) -> [2Fe-2S] iron-sulfur cluster + 2 5'-Deoxyadenosine + 2 Fe2+ + Lipoate (protein bound) + 2 L-Methionine + NADH in the cytosol. Lipoate synthase, encoded by WP_091739578.1.
- [2Fe-2S] iron-sulfur cluster + S-Adenosyl-L-methionine + Dethiobiotin -> [2Fe-1S] desulfurated iron-sulfur cluster + Biotin + 5'-Deoxyadenosine + H+ + L-Methionine in the cytosol. Biotin synthase, encoded by WP_091736539.1.
- [2Fe-1S] desulfurated iron-sulfur cluster + ATP + H2O + SufBCD scaffold complex + SufSE with bound sulfur -> ADP + 5 H+ + Phosphate + SufBCD with bound [2Fe-2S] cluster + SufSE sulfur acceptor complex in the cytosol. SUF [2Fe-2S] regeneration, encoded by WP_091739340.1 and WP_091739346.1 and WP_091739350.1 and WP_091741873.1 and WP_091742560.1.
- ATP + FADH2 + 2 Fe2+ + H2O + SufBCD with bound [2Fe-2S] cluster + 2 SufSE with bound sulfur -> ADP + FAD + 7 H+ + Phosphate + SufBCD with two bound [2Fe-2S] clusters + 2 SufSE sulfur acceptor complex in the cytosol. SUF [2Fe-2S] Synthesis II, no gene assigned.
- FADH2 + 2 H+ + SufBCD with two bound [2Fe-2S] clusters -> FAD + SufBCD with bound [4Fe-4S] cluster in the cytosol. SUF [4Fe-4S] Reduction, encoded by WP_091739340.1 and WP_091739346.1 and WP_091742560.1.
- 4 H+ + SufBCD with bound [4Fe-4S] cluster -> [4Fe-4S] iron-sulfur cluster + SufBCD scaffold complex in the cytosol. SUF [4Fe-4S] Transfer, encoded by WP_091739340.1 and WP_091739346.1 and WP_091742560.1 and WP_091742788.1.
- L-Cysteine + SufSE sulfur acceptor complex -> L-Alanine + SufSE with bound sulfur in the cytosol. SUF Cysteine desulfuration, encoded by WP_091739350.1 and WP_091741873.1.
- 4 H+ + SufBCD with bound [2Fe-2S] cluster -> [2Fe-2S] iron-sulfur cluster + SufBCD scaffold complex in the cytosol. SUF [2Fe-2S] Transfer, encoded by WP_091739340.1 and WP_091739346.1 and WP_091742560.1 and WP_091742788.1.
- 3-Methyl-2-oxobutanoate + H2O + 5,10-Methylenetetrahydrofolate -> 2-Dehydropantoate + 5,6,7,8-Tetrahydrofolate in the cytosol. 3-methyl-2-oxobutanoate hydroxymethyltransferase (EC 2.1.2.11), encoded by WP_091738567.1.
- 2-Dehydropantoate + H+ + NADPH -> NADP+ + (R)-Pantoate in the cytosol. 2-dehydropantoate 2-reductase (EC 1.1.1.169), encoded by WP_091741153.1.
- H2O + NAD+ -> AMP + 2 H+ + NMN in the cytosol. NAD diphosphatase (EC 3.6.1.9), encoded by WP_091736234.1 or WP_091740493.1.
- H2O + NMN -> H+ + Nicotinamide + Alpha-D-Ribose 5-phosphate in the cytosol. NMN nucleosidase (EC 3.2.2.14), no gene assigned.
- H2O + Nicotinamide -> Nicotinate + Ammonium in the cytosol. Nicotinamidase (EC 3.5.1.19), encoded by WP_091739137.1.
- ATP + NAD+ -> ADP + H+ + NADP+ in the cytosol. NAD kinase (EC 2.7.1.23), encoded by WP_091739902.1.
- ATP + Deamino-NAD+ + Ammonium -> AMP + H+ + NAD+ + Diphosphate in the cytosol. NAD synthase (nh3) (EC 6.3.1.5), encoded by WP_091740453.1.
- H2O + NMN -> Phosphate + N Ribosylnicotinamide C11H15N2O5 in the extracellular space. Nmn hydrolysis (EC 3.1.3.5), encoded by WP_091734822.1.
- S-Adenosyl-L-methionine + NADPH + L-Tyrosine -> P-Cresol + 5'-Deoxyadenosine + Dehydroglycine + H+ + L-Methionine + NADP+ in the cytosol. Tyrosine lyase (EC 4.1.99.19), encoded by WP_091738228.1.

Genes: WP_091734940.1, WP_091736258.1, WP_091742569.1, WP_091739627.1, WP_091740422.1, WP_091738776.1, WP_091741758.1, WP_091742056.1, WP_091738928.1, WP_091743109.1, WP_091738781.1, WP_091743201.1, WP_091740972.1, WP_091741109.1, WP_091736539.1, WP_091739301.1, WP_091743165.1, WP_091736004.1, WP_091735293.1, WP_091741700.1, WP_091736576.1, WP_091742065.1, WP_091736984.1, WP_091735467.1, WP_091743198.1, WP_091740399.1, WP_091742688.1, WP_091736557.1, WP_091737251.1, WP_091735015.1, WP_091736646.1, WP_091742696.1, WP_091742859.1, WP_091742129.1, WP_091741153.1, WP_091739672.1, WP_091736406.1, WP_091742953.1, WP_091735868.1, WP_091737128.1, WP_091741342.1, WP_091738149.1, WP_091739540.1, WP_091739643.1, WP_091743135.1, WP_091742805.1, WP_091735992.1, WP_091736044.1, WP_091737032.1, WP_091742857.1, WP_091736804.1, WP_091734957.1, WP_091735262.1, WP_091735323.1, WP_091739337.1, WP_091736445.1, WP_091739124.1, WP_091739578.1, WP_091742724.1, WP_091739565.1, WP_091738567.1, WP_091736234.1, WP_091740493.1, WP_091739902.1, WP_091740453.1, WP_091734822.1, WP_091739137.1, WP_091741106.1, WP_091735303.1, WP_091736835.1, WP_091735227.1, WP_091739157.1, WP_091742563.1, WP_091742751.1, WP_091739699.1, WP_091738758.1, WP_091735233.1, WP_091741686.1, WP_091742132.1, WP_091738293.1, WP_091741332.1, WP_091741112.1, WP_091743009.1, WP_091738787.1, WP_091738784.1, WP_091739340.1, WP_091739346.1, WP_091739350.1, WP_091741873.1, WP_091742560.1, WP_091742788.1, WP_091737977.1, WP_091738793.1, WP_091740405.1, WP_091738228.1, WP_091742592.1, WP_091737724.1, WP_091735865.1